AGORA2 Edwardsiella tarda EIB202: Cell wall biosynthesis
Organism: Edwardsiella tarda EIB202
39 reactions and 34 genes.

1. R07384 (CDPEAS)
   CMP + 2 H+ + Plasmenylethanolamine <-> 1-Alkenyl-2-acylglycerol + CDP-ethanolamine(1-)  (cytosol)
   Genes: ETAE_RS03065 or mraY [WP_012847505.1]

2. Ethanolamine ammonia-lyase (ETHAAL), EC 4.3.1.7
   Ethanolamine -> Acetaldehyde + Ammonium  (cytosol)
   Genes: ETAE_RS09560 or ETAE_RS04975 or purB [WP_012847917.1] or purB [WP_012848891.1]

3. Ethanolamine phosphorylase (ETHAP), EC 4.99.1.-
   Ethanolamine + phosphate -> (2-Aminoethyl)phosphonate + Hydrogen peroxide  (cytosol)
   Genes: ETAE_RS15180 or ETAE_RS09290

4. glucosamine-1-phosphate N-acetyltransferase (G1PACT), EC 2.3.1.157
   Acetyl-CoA + D-Glucosamine 1-phosphate -> N-Acetyl-D-glucosamine 1-phosphate + CoA + H+  (cytosol)
   Genes: 498217.4.3271_5_4.peg

5. glutamine synthetase (uaaAgld) (GLNSP1), EC 6.3.1.2
   ATP + Ammonium + Undecaprenyl-diphospho-N-acetylmuramoyl-(N-acetylglucosamine)-L-alanyl-D-glutamyl-L-lysyl-D-alanyl-D-alanine -> ADP + H+ + phosphate + Undecaprenyl-diphospho-N-acetylmuramoyl-(N-acetylglucosamine)-L-alanyl-D-glutaminyl-L-lysyl-D-alanyl-D-alanine  (cytosol)
   Genes: ETAE_RS16335

6. Hexadecanoyl(palmitoyl)-glycerol-3-phosphate O-acyltransferase (HDG3PACT)
   Glycerol 3-phosphate + fa6coa,Iso-C16:0 CoA Isohexadecanoyl-CoA <-> 1-hexadecanoyl-sn-glycerol 3-phosphate + CoA  (cytosol)
   Genes: (plsY [WP_012847330.1] or ETAE_RS01065) or (ETAE_RS09780 and ETAE_RS02195)

7. dTDP-4-oxo-2,6-dideoxy-D-glucose 3,5-epimerase (ODDOGE)
   dTDP-4-oxo-2,6-dideoxy-D-glucose <-> dTDP-4-oxo-2,6-dideoxy-L-mannose  (cytosol)
   Genes: ETAE_RS05690

8. dTDP-4-oxo-2,6-dideoxy-L-glucose epimerase (ODOGE)
   dTDP-4-oxo-2,6-dideoxy-alpha-D-glucose <-> dTDP-4-oxo-2,6-dideoxy-L-glucose  (cytosol)
   Genes: ETAE_RS05690

9. phosphoglucosamine mutase (PGAMT), EC 5.4.2.10
   D-Glucosamine 1-phosphate <-> D-Glucosamine 6-phosphate  (cytosol)
   Genes: 498217.4.370_3.peg

10. Stearoyl-glycerol-3-phosphate O-acyltransferase (SGAT)
   Glycerol 3-phosphate + Stearoyl-CoA (n-C18:0CoA) -> 1-octadecanoyl-sn-glycerol 3-phosphate + CoA  (cytosol)
   Genes: (plsY [WP_012847330.1] or ETAE_RS01065) or (ETAE_RS09780 and ETAE_RS02195)

11. Tetradecanoyl-CoA(myristoyl)-glycerol-3-phosphate O-acyltransferase (TDG3PACT)
   Glycerol 3-phosphate + Tetradecanoyl-CoA (n-C14:0CoA) <-> 1-tetradecanoyl-sn-glycerol 3-phosphate + CoA  (cytosol)
   Genes: (plsY [WP_012847330.1] or ETAE_RS01065) or (ETAE_RS09780 and ETAE_RS02195)

12. dTDP-4-amino-4,6-dideoxy-D-glucose acetyltransferase (TDPADGAT), EC 2.3.1.210
   Acetyl-CoA + dTDP-4-amino-4,6-dideoxy-D-galactose -> CoA + dTDP-4-acetamido-4,6-dideoxy-D-galactose + H+  (cytosol)
   Genes: ETAE_RS00475

13. DTDP-4-Dehydrorhamnose 3, 5-Epimerase (TDPDRE), EC 5.1.3.13
   dTDP-4-dehydro-6-deoxy-alpha-D-glucose(2-) -> dTDP-4-dehydro-6-deoxy-L-mannose(2-)  (cytosol)

14. myristoyl-lipoteichoic acid synthesis (n=24), linked, N-acetylglucosamine substituted (TECA5S140), EC 2.7.8.-
   Myristoyllipoteichoic acid (n=24), linked, unsubstituted + 24 UDP-N-acetyl-alpha-D-glucosamine(2-) <-> 24 H+ + Myristoyllipoteichoic acid (n=24), linked, N-acetyl-D-glucosamine + 24 UDP  (cytosol)
   Genes: ETAE_RS00445

15. palmitoyl-lipoteichoic acid synthesis (n=24), linked, N-acetylglucosamine substituted (TECA5S160), EC 2.7.8.-
   Palmitoyllipoteichoic acid (n=24), linked, unsubstituted + 24 UDP-N-acetyl-alpha-D-glucosamine(2-) <-> 24 H+ + Palmitoyllipoteichoic acid (n=24), linked, N-acetyl-D-glucosamine + 24 UDP  (cytosol)
   Genes: ETAE_RS00445

16. stearoyl-lipoteichoic acid synthesis (n=24), linked, N-acetylglucosamine substituted (TECA5S180), EC 2.7.8.-
   Stearoyllipoteichoic acid (n=24), linked, unsubstituted + 24 UDP-N-acetyl-alpha-D-glucosamine(2-) <-> 24 H+ + Stearoyllipoteichoic acid (n=24), linked, N-acetyl-D-glucosamine + 24 UDP  (cytosol)
   Genes: ETAE_RS00445

17. anteisopentadecanoyl-lipoteichoic acid synthesis (n=24), linked, N-acetylglucosamine substituted (TECA5SAI15), EC 2.7.8.-
   Anteisopentadecanoyllipoteichoic acid (n=24), linked, unsubstituted + 24 UDP-N-acetyl-alpha-D-glucosamine(2-) <-> Anteisopentadecanoyllipoteichoic acid (n=24), linked, N-acetyl-D-glucosamine + 24 H+ + 24 UDP  (cytosol)
   Genes: ETAE_RS00445

18. anteisoheptadecanoyl-lipoteichoic acid synthesis (n=24), linked, N-acetylglucosamine substituted (TECA5SAI17), EC 2.7.8.-
   Anteisoheptadecanoyllipoteichoic acid (n=24), linked, unsubstituted + 24 UDP-N-acetyl-alpha-D-glucosamine(2-) <-> Anteisoheptadecanoyllipoteichoic acid (n=24), linked, N-acetyl-D-glucosamine + 24 H+ + 24 UDP  (cytosol)
   Genes: ETAE_RS00445

19. isotetradecanoyl-lipoteichoic acid synthesis (n=24), linked, N-acetylglucosamine substituted (TECA5SI14), EC 2.7.8.-
   Isotetradecanoyllipoteichoic acid (n=24), linked, unsubstituted + 24 UDP-N-acetyl-alpha-D-glucosamine(2-) <-> 24 H+ + Isotetradecanoyllipoteichoic acid (n=24), linked, N-acetyl-D-glucosamine + 24 UDP  (cytosol)
   Genes: ETAE_RS00445

20. isopentadecanoyl-lipoteichoic acid synthesis (n=24), linked, N-acetylglucosamine substituted (TECA5SI15), EC 2.7.8.-
   Isopentadecanoyllipoteichoic acid (n=24), linked, unsubstituted + 24 UDP-N-acetyl-alpha-D-glucosamine(2-) <-> 24 H+ + Isopentadecanoyllipoteichoic acid (n=24), linked, N-acetyl-D-glucosamine + 24 UDP  (cytosol)
   Genes: ETAE_RS00445

21. isohexadecanoyl-lipoteichoic acid synthesis (n=24), linked, N-acetylglucosamine substituted (TECA5SI16), EC 2.7.8.-
   Isohexadecanoyllipoteichoic acid (n=24), linked, unsubstituted + 24 UDP-N-acetyl-alpha-D-glucosamine(2-) <-> 24 H+ + Isohexadecanoyllipoteichoic acid (n=24), linked, N-acetyl-D-glucosamine + 24 UDP  (cytosol)
   Genes: ETAE_RS00445

22. isoheptadecanoyl-lipoteichoic acid synthesis (n=24), linked, N-acetylglucosamine substituted (TECA5SI17), EC 2.7.8.-
   Isoheptadecanoyllipoteichoic acid (n=24), linked, unsubstituted + 24 UDP-N-acetyl-alpha-D-glucosamine(2-) <-> 24 H+ + Isoheptadecanoyllipoteichoic acid (n=24), linked, N-acetyl-D-glucosamine + 24 UDP  (cytosol)
   Genes: ETAE_RS00445

23. UDP-N-acetylenolpyruvoylglucosamine reductase (UAPGR), EC 1.1.1.158
   H+ + NADPH + UDP-N-acetyl-3-O-(1-carboxyvinyl)-D-glucosamine -> NADP+ + UDP-N-acetylmuramate  (cytosol)
   Genes: ETAE_RS00790 or murB [WP_012847045.1]

24. UDP-N-acetylmuramoyl-L-alanine synthetase (UAMAS), EC 6.3.2.8
   L-alanine + ATP + UDP-N-acetylmuramate -> ADP + H+ + phosphate + UDP-N-acetylmuramoyl-L-alanine  (cytosol)
   Genes: ETAE_RS03085 or (bioD [WP_012848556.1] or bioD [WP_012849377.1])

25. UDP-N-acetylmuramoyl-L-alanyl-D-glutamate synthetase (UAMAGS), EC 6.3.2.9
   ATP + D-Glutamate + UDP-N-acetylmuramoyl-L-alanine -> ADP + H+ + phosphate + UDP-N-acetylmuramoyl-L-alanyl-D-glutamate  (cytosol)
   Genes: ETAE_RS03070

26. UDP-N-acetylmuramoyl-L-alanyl-D-glutamate:L-lysine ligase (AMAGLL)
   ATP + L-lysine + UDP-N-acetylmuramoyl-L-alanyl-D-glutamate <-> ADP + H+ + phosphate + UDP-N-acetylmuramoyl-L-alanyl-alpha-D-glutamyl-L-lysine  (cytosol)
   Genes: L1P05_RS14165 [WP_012849770.1] or ETAE_RS13770

27. UDP-N-acetylmuramoyl-L-alanyl-D-glutamyl-meso-2,6-diaminopimelate synthetase (UAAGDS), EC 6.3.2.13
   meso-2,6-Diaminoheptanedioate + ATP + UDP-N-acetylmuramoyl-L-alanyl-D-glutamate -> ADP + H+ + phosphate + UDP-N-acetylmuramoyl-L-alanyl-D-gamma-glutamyl-meso-2,6-diaminopimelate  (cytosol)
   Genes: ETAE_RS03055

28. UDP-N-acetylmuramoyl-L-alanyl-D-glutamyl-meso-2,6-diaminopimeloyl-D-alanyl-D-alanine synthetase (UGMDDS), EC 6.3.2.15
   D-Alanyl-D-alanine + ATP + UDP-N-acetylmuramoyl-L-alanyl-D-gamma-glutamyl-meso-2,6-diaminopimelate -> ADP + H+ + phosphate + UDP-N-acetylmuramoyl-L-alanyl-D-glutamyl-meso-2,6-diaminopimeloyl-D-alanyl-D-alanine  (cytosol)

29. phospho-N-acetylmuramoyl-pentapeptide-transferase (meso-2,6-diaminopimelate) (PAPPT3), EC 2.7.8.13
   Undecaprenyl phosphate + UDP-N-acetylmuramoyl-L-alanyl-D-glutamyl-meso-2,6-diaminopimeloyl-D-alanyl-D-alanine -> Undecaprenyl-diphospho-N-acetylmuramoyl-L-alanyl-D-glutamyl-meso-2,6-diaminopimeloyl-D-alanyl-D-alanine + UMP  (cytosol)
   Genes: ETAE_RS03065 or mraY [WP_012847505.1]

30. UDP-N-acetylglucosamine-N-acetylmuramyl-(pentapeptide)pyrophosphoryl-undecaprenol N-acetylglucosamine transferase (UAGPT3), EC 2.4.1.227
   UDP-N-acetyl-alpha-D-glucosamine(2-) + Undecaprenyl-diphospho-N-acetylmuramoyl-L-alanyl-D-glutamyl-meso-2,6-diaminopimeloyl-D-alanyl-D-alanine -> H+ + Undecaprenyl-diphospho-N-acetylmuramoyl-(N-acetylglucosamine)-L-ala-D-glu-meso-2,6-diaminopimeloyl-D-ala-D-ala + UDP  (cytosol)
   Genes: murG [WP_012847508.1] or ETAE_RS03080

31. glutamine synthetase (uaagmda) (GLNSP3), EC 6.3.1.2
   ATP + Ammonium + Undecaprenyl-diphospho-N-acetylmuramoyl-(N-acetylglucosamine)-L-ala-D-glu-meso-2,6-diaminopimeloyl-D-ala-D-ala -> ADP + H+ + phosphate + Undecaprenyl-diphospho-N-acetylmuramoyl-(N-acetylglucosamine)-L-alanyl-D-glutaminyl-meso-2,6-diaminopimeloyl-D-alanyl-D-alanine  (cytosol)
   Genes: ETAE_RS16335

32. Peptidoglycan subunit synthesis (PEPGLY)
   Peptidoglycan polymer (n-1 subunits) + H+ + Undecaprenyl-diphospho-N-acetylmuramoyl-(N-acetylglucosamine)-L-ala-D-glu-meso-2,6-diaminopimeloyl-D-ala-D-ala -> Peptidoglycan polymer (n subunits) + CO2 + Undecaprenyl diphosphate  (cytosol)
   Genes: ETAE_RS15245 or ETAE_RS03350

33. undecaprenyl-diphosphatase (UDCPDP), EC 3.6.1.27
   H2O + Undecaprenyl diphosphate -> H+ + phosphate + Undecaprenyl phosphate  (cytosol)
   Genes: ybjG [WP_012849090.1] or ETAE_RS02205 or bacA [WP_012847332.1]

34. UDP-N-acetylglucosamine:undecaprenylphosphate N-acetylglucosamine -1-phosphate transferase (ACGAMT), EC 2.7.8.33
   UDP-N-acetyl-alpha-D-glucosamine(2-) + Undecaprenyl phosphate -> UMP + Undecaprenyl diphospho N-acetyl-glucosamine  (cytosol)
   Genes: ETAE_RS00445

35. phospho-N-acetylmuramoyl-pentapeptide-transferase (gamma-glutamate) (PAPPT2), EC 2.7.8.13
   UDP-N-acetylmuramoyl-L-alanyl-gamma-D-glutamyl-L-lysyl-D-alanyl-D-alanine + Undecaprenyl phosphate -> Undecaprenyl-diphospho-N-acetylmuramoyl-L-alanyl-gamma-D-glutamyl-L-lysyl-D-alanyl-D-alanine + UMP  (cytosol)
   Genes: mraY [WP_012847505.1] or ETAE_RS03065

36. UDP-N-acetylglucosamine-N-acetylmuramyl-(pentapeptide)pyrophosphoryl-undecaprenol N-acetylglucosamine transferase (UAGPT2), EC 2.4.1.227
   Undecaprenyl-diphospho-N-acetylmuramoyl-L-alanyl-gamma-D-glutamyl-L-lysyl-D-alanyl-D-alanine + UDP-N-acetyl-alpha-D-glucosamine(2-) -> H+ + Undecaprenyl-diphospho-N-acetylmuramoyl-(N-acetylglucosamine)-L-alanyl-gamma-D-glutamyl-L-lysyl-D-alanyl-D-alanine + UDP  (cytosol)
   Genes: murG [WP_012847508.1] or ETAE_RS03080

37. glutamine synthetase (uaaGgla) (GLNSP2), EC 6.3.1.2
   ATP + Ammonium + Undecaprenyl-diphospho-N-acetylmuramoyl-(N-acetylglucosamine)-L-alanyl-gamma-D-glutamyl-L-lysyl-D-alanyl-D-alanine -> ADP + H+ + phosphate + Undecaprenyl-diphospho-N-acetylmuramoyl-(N-acetylglucosamine)-L-alanyl-D-isoglutaminyl-L-lysyl-D-alanyl-D-alanine  (cytosol)
   Genes: ETAE_RS16335

38. Undecaprenyl diphosphate synthase (UDCPDPS), EC 2.5.1.31
   Farnesyl diphosphate + 8 Isopentenyl diphosphate -> 8 Diphosphate + Undecaprenyl diphosphate  (cytosol)
   Genes: ETAE_RS03585

39. URFGTT, EC 2.1.1.-
   2-Octaprenyl-6-methoxy-1,4-benzoquinone + S-Adenosyl-L-methionine -> 2-Octaprenyl-3-methyl-6-methoxy-1,4-benzoquinone + S-Adenosyl-L-homocysteine + H+  (cytosol)
   Genes: 498217.4.134_13.peg